Organism: Hazenella coriacea. Proteins placed by automatic annotation (unreviewed entries).

Sub-pathway: iminoaspartate from L-aspartate (oxidase route)
Step 1 of 1: L-aspartate oxidase (EC 1.4.3.16). Genes: EDD58_11312 (A0A4R3KZV0)
  L-aspartate + O2 = iminosuccinate + H2O2 [RHEA:25876]

Sub-pathway: nicotinate D-ribonucleotide from nicotinate
Step 1 of 1: nicotinate phosphoribosyltransferase (EC 6.3.4.21). Genes: EDD58_101639 (A0A4R3LB95)
  5-phospho-alpha-D-ribose 1-diphosphate + nicotinate + ATP + H2O = nicotinate beta-D-ribonucleotide + ADP + phosphate + diphosphate [RHEA:36163]

Sub-pathway: quinolinate from iminoaspartate
Step 1 of 1: quinolinate synthase (EC 2.5.1.72). Genes: nadA (EDD58_11310, A0A4R3L0B1)
  iminosuccinate + dihydroxyacetone phosphate = quinolinate + phosphate + 2 H2O + H(+) [RHEA:25888]

Sub-pathway: nicotinate D-ribonucleotide from quinolinate
Step 1 of 1: nicotinate-nucleotide diphosphorylase (carboxylating) (EC 2.4.2.19). Genes: EDD58_11311 (A0A4R3L2D6)
  nicotinate beta-D-ribonucleotide + CO2 + diphosphate = quinolinate + 5-phospho-alpha-D-ribose 1-diphosphate + 2 H(+) [RHEA:12733]

Sub-pathway: deamido-NAD(+) from nicotinate D-ribonucleotide
Step 1 of 1: nicotinate-nucleotide adenylyltransferase (EC 2.7.7.18). Genes: nadD (EDD58_103222, A0A4R3L786)
  nicotinate beta-D-ribonucleotide + ATP + H(+) = deamido-NAD(+) + diphosphate [RHEA:22860]

Sub-pathway: NAD(+) from deamido-NAD(+) (ammonia route)
Step 1 of 1: NAD(+) synthase (EC 6.3.1.5). Genes: nadE (EDD58_101107, A0A4R3LDT2)
  deamido-NAD(+) + NH4(+) + ATP = AMP + diphosphate + NAD(+) + H(+) [RHEA:21188]

Pathway: NAD(+) biosynthesis (cofactor biosynthesis) in Hazenella coriacea.
